Organism: Lotus japonicus
Source: MapMan bin assignment (MapMan store resource 543)

Genes assigned to this bin (21):
lotjagi1g1v0200500 lotjagi1g1v0253900 lotjagi1g1v0464200 lotjagi1g1v0593200 lotjagi1g1v0594300 lotjagi1g1v0638700 lotjagi1g1v0639200 lotjagi1g1v0654200 lotjagi2g1v0350500 lotjagi4g1v0022500 lotjagi4g1v0082900 lotjagi4g1v0141500 lotjagi4g1v0208700 lotjagi4g1v0227800 lotjagi4g1v0231500 lotjagi4g1v0252400 lotjagi4g1v0268700 lotjagi5g1v0082300 lotjagi6g1v0014000_lc lotjagi6g1v0046600 lotjagi6g1v0046700

MapMan bin: Enzyme classification > EC_3 hydrolases > EC_3.6 hydrolase acting on acid anhydride
Identifier: 50.3.6
Parent bin: Enzyme classification > EC_3 hydrolases
